Biotin metabolism - Oenanthe melanoleuca (Eastern black-eared wheatear)
KEGG pathway oma00780
Organism: Oenanthe melanoleuca (Eastern black-eared wheatear) (Eukaryotes > Animals > Birds > Passeriformes)
Derived from the reference map by orthology, which does not show that the pathway is active here.
Class: Metabolism > Metabolism of cofactors and vitamins

[Reactions]
Malonyl-[acp] methyl ester => 3-Ketoglutaryl-[acp] methyl ester. Malonyl-[acp] methyl ester + Malonyl-[acyl-carrier protein] <=> 3-Ketoglutaryl-[acp] methyl ester + CO2 + Acyl-carrier protein (R10115, EC 2.3.1.179). Catalysed by 3-oxoacyl-[acyl-carrier-protein] synthase II: OXSM (130249987).
Glutaryl-[acp] methyl ester => 3-Ketopimeloyl-[acp] methyl ester. Glutaryl-[acp] methyl ester + Malonyl-[acyl-carrier protein] <=> 3-Ketopimeloyl-[acp] methyl ester + CO2 + Acyl-carrier protein (R10119, EC 2.3.1.179). Catalysed by 3-oxoacyl-[acyl-carrier-protein] synthase II: OXSM.
Biotin => Biotinyl-5'-AMP. ATP + Biotin <=> Diphosphate + Biotinyl-5'-AMP (R01074, EC 6.3.4.10, 6.3.4.11, 6.3.4.15, 6.3.4.9). Catalysed by biotin---protein ligase: HLCS (130262854).
Biotinyl-5'-AMP => Holo-[carboxylase]. Biotinyl-5'-AMP + Apo-[carboxylase] <=> AMP + Holo-[carboxylase] (R05145, EC 6.3.4.10, 6.3.4.11, 6.3.4.15, 6.3.4.9). Catalysed by biotin---protein ligase: HLCS.
Biocytin => L-Lysine + Biotin. Biocytin + H2O <=> Biotin + L-Lysine (R01077, EC 3.5.1.12). Catalysed by biotinidase: BTD (130249061).
